Organism: Zoysia japonica ssp. nagirizaki
Source: MapMan bin assignment (PLAZA 5.0)

Genes assigned to this bin (1):
- Zjn_sc00016.1.g02850.1.sm.mkhc

MapMan bin: RNA processing > RNA modification > N6-threonylcarbamoylation > KEOPS/EKC threonylcarbamoyl-AMP synthase complex > component KAE1
Identifier: 16.5.2.2.1
Parent bin: RNA processing > RNA modification > N6-threonylcarbamoylation > KEOPS/EKC threonylcarbamoyl-AMP synthase complex
